A KEGG organism pathway
Organism: Pseudomonas monteilii SB3078 (Prokaryotes > Bacteria > other Gammaproteobacteria > Pseudomonas)
Projected from a reference pathway through KEGG orthologs, so not all of it need apply to this organism.

Genes
- X969_20480: endonuclease IV [K10773; EC 3.2.2.-, 4.2.99.18]
- X969_20855: uracil-DNA glycosylase [K03648; EC 3.2.2.27]
- X969_27620: adenine glycosylase [K03575; EC 3.2.2.31]
- X969_22955: 3-methyladenine DNA glycosylase [K03652; EC 3.2.2.21]
- X969_24540: 5-hydroxymethyluracil DNA glycosylase [K10563; EC 3.2.2.23, 4.2.99.18]
- X969_01935: DNA-3-methyladenine glycosylase [K01247; EC 3.2.2.21]
- X969_13750: DNA-3-methyladenine glycosylase [K01247; EC 3.2.2.21]
- X969_26360: 3-methyladenine DNA glycosylase [K01246; EC 3.2.2.20]
- X969_25405: catabolite repression control protein [K01142; EC 3.1.11.2]
- X969_14475: exodeoxyribonuclease III [K01142; EC 3.1.11.2]
- X969_09600: exodeoxyribonuclease III [K01142; EC 3.1.11.2]
- X969_10295: exodeoxyribonuclease III [K01142; EC 3.1.11.2]
- X969_26665: DNA polymerase I [K02335; EC 2.7.7.7]
- X969_03795: ssDNA exonuclease RecJ [K07462; EC 3.1.-.-]
- X969_23760: NAD-dependent DNA ligase LigB [K01972; EC 6.5.1.2]
- X969_17630: NAD-dependent DNA ligase LigA [K01972; EC 6.5.1.2]

This pathway is Base excision repair - Pseudomonas monteilii SB3078.
KEGG pathway pmon03410
Class: Genetic Information Processing > Replication and repair

Base excision repair (BER) is the predominant DNA damage repair pathway for the processing of small base lesions, derived from oxidation and alkylation damages. BER is normally defined as DNA repair initiated by lesion-specific DNA glycosylases and completed by either of the two sub-pathways: short-patch BER where only one nucleotide is replaced and long-patch BER where 2-13 nucleotides are replaced. Each sub-pathway of BER relies on the formation of protein complexes that assemble at the site of the DNA lesion and facilitate repair in a coordinated fashion. This process of complex formation appears to provide an increase in specificity and efficiency to the BER pathway, thereby facilitating the maintenance of genome integrity by preventing the accumulation of highly toxic repair intermediates.
